Phosphatidylinositol signaling pathway in Gadus morhua

Class: Signal transduction. Proteins placed by automatic annotation (unreviewed entries).

Member. Genes: INPP4B (A0A8C4ZN43)
  1D-myo-inositol 3,4-bisphosphate + H2O = 1D-myo-inositol 3-phosphate + phosphate [RHEA:43388]
Member. Genes: inpp4ab (A0A8C4Z8I9)
  1D-myo-inositol 3,4-bisphosphate + H2O = 1D-myo-inositol 3-phosphate + phosphate [RHEA:43388]
  1D-myo-inositol 1,3,4-trisphosphate + H2O = 1D-myo-inositol 1,3-bisphosphate + phosphate [RHEA:43392]
Member. Genes: inpp4ab (A0A8C5AVA2)
  1D-myo-inositol 1,3,4-trisphosphate + H2O = 1D-myo-inositol 1,3-bisphosphate + phosphate [RHEA:43392]
  1D-myo-inositol 3,4-bisphosphate + H2O = 1D-myo-inositol 3-phosphate + phosphate [RHEA:43388]
Other members. Genes: INPP4A (A0A8C5B5I0), inpp4ab (A0A8C5FBH7)
